A KEGG organism pathway
Organism: Sphingomonas qomolangmaensis (Prokaryotes > Bacteria > Alphaproteobacteria > Sphingomonas)
The steps and any description are KEGG's general ones. This genome's genes are matched to them by orthology.

## Reaction sequence 1
1. Propanoyl-CoA => (S)-Methylmalonyl-CoA. ATP + Propanoyl-CoA + HCO3- <=> ADP + Orthophosphate + (S)-Methylmalonyl-CoA (R01859, EC 6.4.1.3). Catalysed by propionyl-CoA carboxylase alpha subunit: NMP03_08480; propionyl-CoA carboxylase beta subunit: NMP03_08510.
2. (S)-Methylmalonyl-CoA <=> (R)-Methylmalonyl-CoA. (R)-Methylmalonyl-CoA <=> (S)-Methylmalonyl-CoA (R02765, EC 5.1.99.1). Catalysed by methylmalonyl-CoA/ethylmalonyl-CoA epimerase: mce (NMP03_08505).
3. (R)-Methylmalonyl-CoA <=> Succinyl-CoA (R00833, EC 5.4.99.2). Catalysed by methylmalonyl-CoA mutase: scpA (NMP03_08495).

## Reaction sequence 2 (genes listed for only part of it)
1. L-Leucine <=> 4-Methyl-2-oxopentanoate. L-Leucine + 2-Oxoglutarate <=> 4-Methyl-2-oxopentanoate + L-Glutamate (R01090, EC 2.6.1.42). Catalysed by branched-chain amino acid aminotransferase: NMP03_07175.
2. 4-Methyl-2-oxopentanoate + Enzyme N6-(lipoyl)lysine => [Dihydrolipoyllysine-residue (2-methylpropanoyl)transferase] S-(3-methylbutanoyl)dihydrolipoyllysine. 4-Methyl-2-oxopentanoate + Thiamin diphosphate <=> 3-Methyl-1-hydroxybutyl-ThPP + CO2 (R07601, EC 1.2.4.4). Catalysed by 2-oxoisovalerate dehydrogenase E1 component subunit alpha: NMP03_11510; 2-oxoisovalerate dehydrogenase E1 component subunit beta: NMP03_11505. Then: 3-Methyl-1-hydroxybutyl-ThPP + Enzyme N6-(lipoyl)lysine <=> [Dihydrolipoyllysine-residue (2-methylpropanoyl)transferase] S-(3-methylbutanoyl)dihydrolipoyllysine + Thiamin diphosphate (R07602, EC 1.2.4.4). Catalysed by 2-oxoisovalerate dehydrogenase E1 component subunit alpha: NMP03_11510; 2-oxoisovalerate dehydrogenase E1 component subunit beta: NMP03_11505.
3. [Dihydrolipoyllysine-residue (2-methylpropanoyl)transferase] S-(3-methylbutanoyl)dihydrolipoyllysine => 3-Methylbutanoyl-CoA + Enzyme N6-(dihydrolipoyl)lysine. 3-Methylbutanoyl-CoA + Enzyme N6-(dihydrolipoyl)lysine <=> CoA + [Dihydrolipoyllysine-residue (2-methylpropanoyl)transferase] S-(3-methylbutanoyl)dihydrolipoyllysine (R04097, EC 2.3.1.168). Catalysed by 2-oxoisovalerate dehydrogenase E2 component (dihydrolipoyl transacylase): NMP03_11500.
4. Enzyme N6-(dihydrolipoyl)lysine => Enzyme N6-(lipoyl)lysine. Enzyme N6-(dihydrolipoyl)lysine + NAD+ <=> Enzyme N6-(lipoyl)lysine + NADH + H+ (R07618, EC 1.8.1.4). Catalysed by dihydrolipoyl dehydrogenase: lpdA (NMP03_01270), lpdA (NMP03_15975).
5. From the product of step 3: 3-Methylbutanoyl-CoA => 3-Methylcrotonyl-CoA. 3-Methylbutanoyl-CoA + FAD <=> 3-Methylcrotonyl-CoA + FADH2 (R04095, EC 1.3.8.4, 1.3.8.7). Catalysed by acyl-CoA dehydrogenase: NMP03_04840, NMP03_04880; isovaleryl-CoA dehydrogenase: NMP03_08430.
6. 3-Methylcrotonyl-CoA => 3-Methylglutaconyl-CoA. ATP + 3-Methylcrotonyl-CoA + HCO3- <=> ADP + Orthophosphate + 3-Methylglutaconyl-CoA (R04138, EC 6.4.1.4). Catalysed by 3-methylcrotonyl-CoA carboxylase alpha subunit: NMP03_08420; 3-methylcrotonyl-CoA carboxylase beta subunit: NMP03_08425.
7. 3-Methylglutaconyl-CoA <=> (S)-3-Hydroxy-3-methylglutaryl-CoA. Reaction R02085. No gene is listed for this step.
8. (S)-3-Hydroxy-3-methylglutaryl-CoA => Acetoacetate. Reaction R01360. No gene is listed for this step.

## Further reactions
* L-Leucine <=> 4-Methyl-2-oxopentanoate. L-Leucine + H2O + NAD+ <=> 4-Methyl-2-oxopentanoate + Ammonia + NADH + H+ (R01088, EC 1.4.1.9). Catalysed by leucine dehydrogenase: NMP03_03030.
* 3-Methyl-2-oxobutanoic acid + Thiamin diphosphate => 2-Methyl-1-hydroxypropyl-ThPP. 3-Methyl-2-oxobutanoic acid + Thiamin diphosphate <=> 2-Methyl-1-hydroxypropyl-ThPP + CO2 (R07599, EC 1.2.4.4). Catalysed by 2-oxoisovalerate dehydrogenase E1 component subunit alpha: NMP03_11510; 2-oxoisovalerate dehydrogenase E1 component subunit beta: NMP03_11505.
* 2-Methyl-1-hydroxypropyl-ThPP + Enzyme N6-(lipoyl)lysine <=> [Dihydrolipoyllysine-residue (2-methylpropanoyl)transferase] S-(2-methylpropanoyl)dihydrolipoyllysine + Thiamin diphosphate (R07600, EC 1.2.4.4). Catalysed by 2-oxoisovalerate dehydrogenase E1 component subunit alpha: NMP03_11510; 2-oxoisovalerate dehydrogenase E1 component subunit beta: NMP03_11505.
* (S)-3-Methyl-2-oxopentanoic acid + Thiamin diphosphate => 2-Methyl-1-hydroxybutyl-ThPP. (S)-3-Methyl-2-oxopentanoic acid + Thiamin diphosphate <=> 2-Methyl-1-hydroxybutyl-ThPP + CO2 (R07603, EC 1.2.4.4). Catalysed by 2-oxoisovalerate dehydrogenase E1 component subunit alpha: NMP03_11510; 2-oxoisovalerate dehydrogenase E1 component subunit beta: NMP03_11505.
* Enzyme N6-(lipoyl)lysine + 2-Methyl-1-hydroxybutyl-ThPP => [Dihydrolipoyllysine-residue (2-methylpropanoyl)transferase] S-(2-methylbutanoyl)dihydrolipoyllysine + Thiamin diphosphate. 2-Methyl-1-hydroxybutyl-ThPP + Enzyme N6-(lipoyl)lysine <=> [Dihydrolipoyllysine-residue (2-methylpropanoyl)transferase] S-(2-methylbutanoyl)dihydrolipoyllysine + Thiamin diphosphate (R07604, EC 1.2.4.4). Catalysed by 2-oxoisovalerate dehydrogenase E1 component subunit alpha: NMP03_11510; 2-oxoisovalerate dehydrogenase E1 component subunit beta: NMP03_11505.
* [Dihydrolipoyllysine-residue (2-methylpropanoyl)transferase] S-(2-methylbutanoyl)dihydrolipoyllysine => (S)-2-Methylbutanoyl-CoA + Enzyme N6-(dihydrolipoyl)lysine. (S)-2-Methylbutanoyl-CoA + Enzyme N6-(dihydrolipoyl)lysine <=> CoA + [Dihydrolipoyllysine-residue (2-methylpropanoyl)transferase] S-(2-methylbutanoyl)dihydrolipoyllysine (R03174, EC 2.3.1.168). Catalysed by 2-oxoisovalerate dehydrogenase E2 component (dihydrolipoyl transacylase): NMP03_11500.
* (S)-2-Methylbutanoyl-CoA => 2-Methylbut-2-enoyl-CoA. (S)-2-Methylbutanoyl-CoA + Acceptor <=> 2-Methylbut-2-enoyl-CoA + Reduced acceptor (R03172, EC 1.3.8.7). Catalysed by acyl-CoA dehydrogenase: NMP03_04840, NMP03_04880.
* 2-Methylbut-2-enoyl-CoA => (2S,3S)-3-Hydroxy-2-methylbutanoyl-CoA. (2S,3S)-3-Hydroxy-2-methylbutanoyl-CoA <=> 2-Methylbut-2-enoyl-CoA + H2O (R04204, EC 4.2.1.17). Catalysed by enoyl-CoA hydratase: NMP03_08085.
* Acetyl-CoA <=> Acetoacetyl-CoA. 2 Acetyl-CoA <=> CoA + Acetoacetyl-CoA (R00238, EC 2.3.1.9). Catalysed by acetyl-CoA C-acetyltransferase: NMP03_00520, NMP03_06725, NMP03_09600, NMP03_13000.
* [Dihydrolipoyllysine-residue (2-methylpropanoyl)transferase] S-(2-methylpropanoyl)dihydrolipoyllysine => 2-Methylpropanoyl-CoA + Enzyme N6-(dihydrolipoyl)lysine. 2-Methylpropanoyl-CoA + Enzyme N6-(dihydrolipoyl)lysine <=> CoA + [Dihydrolipoyllysine-residue (2-methylpropanoyl)transferase] S-(2-methylpropanoyl)dihydrolipoyllysine (R02662, EC 2.3.1.168). Catalysed by 2-oxoisovalerate dehydrogenase E2 component (dihydrolipoyl transacylase): NMP03_11500.
* 2-Methylpropanoyl-CoA => 2-Methylprop-2-enoyl-CoA. 2-Methylpropanoyl-CoA + Acceptor <=> 2-Methylprop-2-enoyl-CoA + Reduced acceptor (R02661, EC 1.3.8.7). Catalysed by acyl-CoA dehydrogenase: NMP03_04840, NMP03_04880.
* 2-Methylprop-2-enoyl-CoA => (S)-3-Hydroxyisobutyryl-CoA. 2-Methylprop-2-enoyl-CoA + H2O <=> (S)-3-Hydroxyisobutyryl-CoA (R04224, EC 4.2.1.17). Catalysed by enoyl-CoA hydratase: NMP03_08085.
* (S)-3-Hydroxyisobutyrate <=> (S)-Methylmalonate semialdehyde. (S)-3-Hydroxyisobutyrate + NAD+ <=> (S)-Methylmalonate semialdehyde + NADH + H+ (R05066, EC 1.1.1.31). Catalysed by 3-hydroxyisobutyrate dehydrogenase: mmsB (NMP03_08080), NMP03_08040.
* (S)-Methylmalonate semialdehyde => Methylmalonate. (S)-Methylmalonate semialdehyde + NAD+ + H2O <=> Methylmalonate + NADH + H+ (R03869, EC 1.2.1.3). Catalysed by aldehyde dehydrogenase (NAD+): NMP03_09505.
* 3-Methylcrotonyl-CoA <=> 3-Hydroxyisovaleryl-CoA. 3-Hydroxyisovaleryl-CoA <=> 3-Methylcrotonyl-CoA + H2O (R04137, EC 4.2.1.17). Catalysed by enoyl-CoA hydratase: NMP03_08085.
* Acetoacetate <=> Acetoacetyl-CoA. Succinyl-CoA + Acetoacetate <=> Succinate + Acetoacetyl-CoA (R00410, EC 2.8.3.5). Catalysed by 3-oxoacid CoA-transferase subunit A: NMP03_08280; 3-oxoacid CoA-transferase subunit B: NMP03_08270.
* L-Valine <=> 3-Methyl-2-oxobutanoic acid. L-Valine + 2-Oxoglutarate <=> 3-Methyl-2-oxobutanoic acid + L-Glutamate (R01214, EC 2.6.1.42). Catalysed by branched-chain amino acid aminotransferase: NMP03_07175.
* L-Valine <=> 3-Methyl-2-oxobutanoic acid. L-Valine + H2O + NAD+ <=> 3-Methyl-2-oxobutanoic acid + Ammonia + NADH + H+ (R01434, EC 1.4.1.9). Catalysed by leucine dehydrogenase: NMP03_03030.
* 2-Methyl-3-oxopropanoate => Propanoyl-CoA. 2-Methyl-3-oxopropanoate + CoA + NAD+ <=> Propanoyl-CoA + CO2 + NADH + H+ (R00922, EC 1.2.1.27). Catalysed by malonate-semialdehyde dehydrogenase (acetylating) / methylmalonate-semialdehyde dehydrogenase: NMP03_08105.
* L-Isoleucine <=> (S)-3-Methyl-2-oxopentanoic acid. L-Isoleucine + 2-Oxoglutarate <=> (S)-3-Methyl-2-oxopentanoic acid + L-Glutamate (R02199, EC 2.6.1.42). Catalysed by branched-chain amino acid aminotransferase: NMP03_07175.

This pathway is Valine, leucine and isoleucine degradation - Sphingomonas qomolangmaensis.
KEGG pathway sqo00280
Class: Metabolism > Amino acid metabolism

## Modules complete in this genome
* Propanoyl-CoA metabolism, propanoyl-CoA => succinyl-CoA (M00741)
